Sme2.5_02518.1_g00004.1 targets (part 3 of 3)
Solanum melongena, PlantRegMap

Method: promoter scan with the factor's binding motif, no further support

Genes with the motif in their promoter, continued:
Sme2.5_05743.1_g00002.1 Sme2.5_05744.1_g00002.1 Sme2.5_05754.1_g00003.1 Sme2.5_05760.1_g00001.1 Sme2.5_05762.1_g00003.1 Sme2.5_05768.1_g00002.1 Sme2.5_05780.1_g00002.1 Sme2.5_05780.1_g00003.1 Sme2.5_05787.1_g00004.1 Sme2.5_05816.1_g00001.1 Sme2.5_05821.1_g00002.1 Sme2.5_05824.1_g00001.1 Sme2.5_05832.1_g00001.1 Sme2.5_05832.1_g00004.1 Sme2.5_05856.1_g00003.1 Sme2.5_05868.1_g00001.1 Sme2.5_05887.1_g00007.1 Sme2.5_05888.1_g00004.1 Sme2.5_05893.1_g00004.1 Sme2.5_05897.1_g00001.1 Sme2.5_05906.1_g00004.1 Sme2.5_05907.1_g00002.1 Sme2.5_05922.1_g00001.1 Sme2.5_05925.1_g00007.1 Sme2.5_05926.1_g00007.1
Sme2.5_05933.1_g00003.1 Sme2.5_05954.1_g00005.1 Sme2.5_05962.1_g00002.1 Sme2.5_05976.1_g00001.1 Sme2.5_05981.1_g00004.1 Sme2.5_05983.1_g00004.1 Sme2.5_05985.1_g00003.1 Sme2.5_05994.1_g00003.1 Sme2.5_05998.1_g00001.1 Sme2.5_06011.1_g00003.1 Sme2.5_06012.1_g00003.1 Sme2.5_06012.1_g00005.1 Sme2.5_06015.1_g00003.1 Sme2.5_06015.1_g00004.1 Sme2.5_06025.1_g00002.1 Sme2.5_06029.1_g00005.1 Sme2.5_06033.1_g00003.1 Sme2.5_06034.1_g00003.1 Sme2.5_06040.1_g00002.1 Sme2.5_06040.1_g00003.1 Sme2.5_06041.1_g00007.1 Sme2.5_06045.1_g00002.1 Sme2.5_06048.1_g00001.1 Sme2.5_06050.1_g00002.1 Sme2.5_06064.1_g00005.1
Sme2.5_06065.1_g00002.1 Sme2.5_06066.1_g00007.1 Sme2.5_06069.1_g00002.1 Sme2.5_06074.1_g00002.1 Sme2.5_06075.1_g00003.1 Sme2.5_06075.1_g00008.1 Sme2.5_06080.1_g00001.1 Sme2.5_06086.1_g00002.1 Sme2.5_06108.1_g00001.1 Sme2.5_06118.1_g00002.1 Sme2.5_06119.1_g00003.1 Sme2.5_06129.1_g00001.1 Sme2.5_06130.1_g00004.1 Sme2.5_06140.1_g00001.1 Sme2.5_06140.1_g00002.1 Sme2.5_06149.1_g00002.1 Sme2.5_06155.1_g00004.1 Sme2.5_06160.1_g00002.1 Sme2.5_06169.1_g00002.1 Sme2.5_06171.1_g00003.1 Sme2.5_06180.1_g00001.1 Sme2.5_06180.1_g00002.1 Sme2.5_06214.1_g00002.1 Sme2.5_06214.1_g00003.1 Sme2.5_06242.1_g00002.1
Sme2.5_06242.1_g00003.1 Sme2.5_06251.1_g00003.1 Sme2.5_06257.1_g00003.1 Sme2.5_06270.1_g00003.1 Sme2.5_06273.1_g00002.1 Sme2.5_06293.1_g00005.1 Sme2.5_06294.1_g00004.1 Sme2.5_06302.1_g00003.1 Sme2.5_06308.1_g00004.1 Sme2.5_06326.1_g00001.1 Sme2.5_06327.1_g00001.1 Sme2.5_06335.1_g00005.1 Sme2.5_06339.1_g00002.1 Sme2.5_06348.1_g00001.1 Sme2.5_06354.1_g00003.1 Sme2.5_06355.1_g00003.1 Sme2.5_06373.1_g00002.1 Sme2.5_06397.1_g00001.1 Sme2.5_06405.1_g00004.1 Sme2.5_06409.1_g00002.1 Sme2.5_06414.1_g00002.1 Sme2.5_06414.1_g00003.1 Sme2.5_06427.1_g00001.1 Sme2.5_06431.1_g00002.1 Sme2.5_06440.1_g00001.1
Sme2.5_06445.1_g00005.1 Sme2.5_06452.1_g00002.1 Sme2.5_06457.1_g00002.1 Sme2.5_06457.1_g00005.1 Sme2.5_06461.1_g00002.1 Sme2.5_06462.1_g00004.1 Sme2.5_06480.1_g00003.1 Sme2.5_06484.1_g00002.1 Sme2.5_06485.1_g00002.1 Sme2.5_06485.1_g00003.1 Sme2.5_06488.1_g00004.1 Sme2.5_06493.1_g00003.1 Sme2.5_06510.1_g00002.1 Sme2.5_06524.1_g00003.1 Sme2.5_06528.1_g00002.1 Sme2.5_06529.1_g00001.1 Sme2.5_06531.1_g00004.1 Sme2.5_06532.1_g00001.1 Sme2.5_06540.1_g00004.1 Sme2.5_06542.1_g00003.1 Sme2.5_06557.1_g00001.1 Sme2.5_06557.1_g00003.1 Sme2.5_06560.1_g00003.1 Sme2.5_06571.1_g00002.1 Sme2.5_06579.1_g00002.1
Sme2.5_06583.1_g00001.1 Sme2.5_06598.1_g00002.1 Sme2.5_06607.1_g00001.1 Sme2.5_06611.1_g00001.1 Sme2.5_06611.1_g00002.1 Sme2.5_06621.1_g00002.1 Sme2.5_06632.1_g00002.1 Sme2.5_06632.1_g00003.1 Sme2.5_06660.1_g00001.1 Sme2.5_06690.1_g00001.1 Sme2.5_06692.1_g00006.1 Sme2.5_06710.1_g00002.1 Sme2.5_06733.1_g00002.1 Sme2.5_06735.1_g00004.1 Sme2.5_06736.1_g00001.1 Sme2.5_06749.1_g00001.1 Sme2.5_06753.1_g00002.1 Sme2.5_06757.1_g00003.1 Sme2.5_06758.1_g00004.1 Sme2.5_06776.1_g00002.1 Sme2.5_06784.1_g00003.1 Sme2.5_06796.1_g00005.1 Sme2.5_06797.1_g00002.1 Sme2.5_06806.1_g00003.1 Sme2.5_06807.1_g00001.1
Sme2.5_06807.1_g00003.1 Sme2.5_06807.1_g00004.1 Sme2.5_06814.1_g00003.1 Sme2.5_06820.1_g00004.1 Sme2.5_06822.1_g00002.1 Sme2.5_06835.1_g00002.1 Sme2.5_06854.1_g00003.1 Sme2.5_06887.1_g00002.1 Sme2.5_06895.1_g00004.1 Sme2.5_06898.1_g00008.1 Sme2.5_06901.1_g00002.1 Sme2.5_06906.1_g00001.1 Sme2.5_06906.1_g00003.1 Sme2.5_06911.1_g00003.1 Sme2.5_06913.1_g00003.1 Sme2.5_06918.1_g00003.1 Sme2.5_06919.1_g00005.1 Sme2.5_06945.1_g00004.1 Sme2.5_06953.1_g00001.1 Sme2.5_06960.1_g00001.1 Sme2.5_06968.1_g00003.1 Sme2.5_06968.1_g00004.1 Sme2.5_06971.1_g00004.1 Sme2.5_06987.1_g00004.1 Sme2.5_07003.1_g00002.1
Sme2.5_07008.1_g00001.1 Sme2.5_07024.1_g00002.1 Sme2.5_07029.1_g00004.1 Sme2.5_07032.1_g00002.1 Sme2.5_07032.1_g00005.1 Sme2.5_07034.1_g00002.1 Sme2.5_07035.1_g00005.1 Sme2.5_07038.1_g00002.1 Sme2.5_07039.1_g00002.1 Sme2.5_07048.1_g00002.1 Sme2.5_07054.1_g00002.1 Sme2.5_07056.1_g00004.1 Sme2.5_07077.1_g00005.1 Sme2.5_07086.1_g00001.1 Sme2.5_07093.1_g00002.1 Sme2.5_07096.1_g00004.1 Sme2.5_07111.1_g00002.1 Sme2.5_07112.1_g00002.1 Sme2.5_07114.1_g00002.1 Sme2.5_07120.1_g00003.1 Sme2.5_07125.1_g00003.1 Sme2.5_07127.1_g00001.1 Sme2.5_07132.1_g00002.1 Sme2.5_07133.1_g00003.1 Sme2.5_07136.1_g00006.1
Sme2.5_07138.1_g00004.1 Sme2.5_07146.1_g00002.1 Sme2.5_07173.1_g00002.1 Sme2.5_07175.1_g00003.1 Sme2.5_07183.1_g00001.1 Sme2.5_07190.1_g00002.1 Sme2.5_07199.1_g00002.1 Sme2.5_07203.1_g00004.1 Sme2.5_07210.1_g00005.1 Sme2.5_07210.1_g00006.1 Sme2.5_07220.1_g00002.1 Sme2.5_07232.1_g00001.1 Sme2.5_07233.1_g00005.1 Sme2.5_07239.1_g00005.1 Sme2.5_07249.1_g00002.1 Sme2.5_07255.1_g00003.1 Sme2.5_07271.1_g00002.1 Sme2.5_07278.1_g00001.1 Sme2.5_07280.1_g00003.1 Sme2.5_07283.1_g00001.1 Sme2.5_07290.1_g00001.1 Sme2.5_07293.1_g00004.1 Sme2.5_07299.1_g00003.1 Sme2.5_07301.1_g00003.1 Sme2.5_07303.1_g00002.1
Sme2.5_07325.1_g00001.1 Sme2.5_07325.1_g00002.1 Sme2.5_07327.1_g00001.1 Sme2.5_07357.1_g00002.1 Sme2.5_07361.1_g00001.1 Sme2.5_07365.1_g00002.1 Sme2.5_07365.1_g00003.1 Sme2.5_07399.1_g00004.1 Sme2.5_07409.1_g00004.1 Sme2.5_07417.1_g00001.1 Sme2.5_07419.1_g00002.1 Sme2.5_07438.1_g00001.1 Sme2.5_07448.1_g00003.1 Sme2.5_07449.1_g00002.1 Sme2.5_07452.1_g00006.1 Sme2.5_07453.1_g00001.1 Sme2.5_07464.1_g00003.1 Sme2.5_07466.1_g00001.1 Sme2.5_07474.1_g00002.1 Sme2.5_07475.1_g00001.1 Sme2.5_07477.1_g00002.1 Sme2.5_07478.1_g00005.1 Sme2.5_07484.1_g00005.1 Sme2.5_07488.1_g00002.1 Sme2.5_07498.1_g00002.1
Sme2.5_07515.1_g00001.1 Sme2.5_07525.1_g00001.1 Sme2.5_07526.1_g00002.1 Sme2.5_07537.1_g00002.1 Sme2.5_07537.1_g00005.1 Sme2.5_07544.1_g00004.1 Sme2.5_07546.1_g00001.1 Sme2.5_07551.1_g00002.1 Sme2.5_07555.1_g00001.1 Sme2.5_07558.1_g00003.1 Sme2.5_07560.1_g00002.1 Sme2.5_07564.1_g00007.1 Sme2.5_07581.1_g00004.1 Sme2.5_07584.1_g00001.1 Sme2.5_07590.1_g00003.1 Sme2.5_07595.1_g00001.1 Sme2.5_07618.1_g00002.1 Sme2.5_07642.1_g00004.1 Sme2.5_07649.1_g00005.1 Sme2.5_07653.1_g00001.1 Sme2.5_07655.1_g00002.1 Sme2.5_07670.1_g00003.1 Sme2.5_07679.1_g00004.1 Sme2.5_07680.1_g00002.1 Sme2.5_07741.1_g00003.1
Sme2.5_07747.1_g00002.1 Sme2.5_07774.1_g00005.1 Sme2.5_07788.1_g00003.1 Sme2.5_07789.1_g00005.1 Sme2.5_07803.1_g00002.1 Sme2.5_07812.1_g00002.1 Sme2.5_07834.1_g00001.1 Sme2.5_07834.1_g00005.1 Sme2.5_07843.1_g00001.1 Sme2.5_07844.1_g00002.1 Sme2.5_07885.1_g00001.1 Sme2.5_07887.1_g00002.1 Sme2.5_07897.1_g00001.1 Sme2.5_07919.1_g00002.1 Sme2.5_07930.1_g00003.1 Sme2.5_07944.1_g00001.1 Sme2.5_07945.1_g00001.1 Sme2.5_07953.1_g00006.1 Sme2.5_07966.1_g00005.1 Sme2.5_07984.1_g00002.1 Sme2.5_07995.1_g00002.1 Sme2.5_07995.1_g00004.1 Sme2.5_07995.1_g00005.1 Sme2.5_08021.1_g00002.1 Sme2.5_08029.1_g00008.1
Sme2.5_08032.1_g00001.1 Sme2.5_08041.1_g00002.1 Sme2.5_08052.1_g00003.1 Sme2.5_08058.1_g00004.1 Sme2.5_08062.1_g00002.1 Sme2.5_08062.1_g00003.1 Sme2.5_08079.1_g00002.1 Sme2.5_08083.1_g00002.1 Sme2.5_08089.1_g00002.1 Sme2.5_08104.1_g00001.1 Sme2.5_08112.1_g00003.1 Sme2.5_08128.1_g00006.1 Sme2.5_08132.1_g00001.1 Sme2.5_08147.1_g00001.1 Sme2.5_08152.1_g00004.1 Sme2.5_08162.1_g00001.1 Sme2.5_08216.1_g00001.1 Sme2.5_08220.1_g00003.1 Sme2.5_08306.1_g00004.1 Sme2.5_08307.1_g00004.1 Sme2.5_08319.1_g00001.1 Sme2.5_08340.1_g00002.1 Sme2.5_08345.1_g00002.1 Sme2.5_08349.1_g00003.1 Sme2.5_08367.1_g00003.1
Sme2.5_08369.1_g00001.1 Sme2.5_08379.1_g00001.1 Sme2.5_08391.1_g00001.1 Sme2.5_08410.1_g00001.1 Sme2.5_08420.1_g00003.1 Sme2.5_08428.1_g00003.1 Sme2.5_08466.1_g00002.1 Sme2.5_08498.1_g00004.1 Sme2.5_08505.1_g00001.1 Sme2.5_08505.1_g00003.1 Sme2.5_08513.1_g00002.1 Sme2.5_08601.1_g00002.1 Sme2.5_08606.1_g00001.1 Sme2.5_08625.1_g00001.1 Sme2.5_08654.1_g00003.1 Sme2.5_08668.1_g00001.1 Sme2.5_08686.1_g00003.1 Sme2.5_08689.1_g00005.1 Sme2.5_08690.1_g00003.1 Sme2.5_08692.1_g00002.1 Sme2.5_08696.1_g00001.1 Sme2.5_08699.1_g00003.1 Sme2.5_08703.1_g00001.1 Sme2.5_08713.1_g00001.1 Sme2.5_08713.1_g00002.1
Sme2.5_08726.1_g00002.1 Sme2.5_08728.1_g00001.1 Sme2.5_08734.1_g00002.1 Sme2.5_08755.1_g00004.1 Sme2.5_08759.1_g00004.1 Sme2.5_08765.1_g00002.1 Sme2.5_08774.1_g00004.1 Sme2.5_08775.1_g00003.1 Sme2.5_08791.1_g00003.1 Sme2.5_08816.1_g00004.1 Sme2.5_08821.1_g00008.1 Sme2.5_08823.1_g00001.1 Sme2.5_08828.1_g00002.1 Sme2.5_08835.1_g00003.1 Sme2.5_08835.1_g00004.1 Sme2.5_08849.1_g00003.1 Sme2.5_08857.1_g00001.1 Sme2.5_08905.1_g00004.1 Sme2.5_08909.1_g00006.1 Sme2.5_08923.1_g00002.1 Sme2.5_08929.1_g00002.1 Sme2.5_08934.1_g00002.1 Sme2.5_08937.1_g00001.1 Sme2.5_08949.1_g00001.1 Sme2.5_08950.1_g00006.1
Sme2.5_08951.1_g00001.1 Sme2.5_08955.1_g00001.1 Sme2.5_08959.1_g00001.1 Sme2.5_08972.1_g00003.1 Sme2.5_08985.1_g00002.1 Sme2.5_09005.1_g00003.1 Sme2.5_09015.1_g00002.1 Sme2.5_09019.1_g00003.1 Sme2.5_09020.1_g00002.1 Sme2.5_09020.1_g00003.1 Sme2.5_09034.1_g00002.1 Sme2.5_09038.1_g00001.1 Sme2.5_09041.1_g00003.1 Sme2.5_09059.1_g00001.1 Sme2.5_09072.1_g00003.1 Sme2.5_09102.1_g00002.1 Sme2.5_09102.1_g00009.1 Sme2.5_09103.1_g00004.1 Sme2.5_09108.1_g00001.1 Sme2.5_09133.1_g00003.1 Sme2.5_09134.1_g00002.1 Sme2.5_09139.1_g00003.1 Sme2.5_09142.1_g00002.1 Sme2.5_09148.1_g00001.1 Sme2.5_09150.1_g00001.1
Sme2.5_09160.1_g00005.1 Sme2.5_09188.1_g00002.1 Sme2.5_09191.1_g00001.1 Sme2.5_09194.1_g00001.1 Sme2.5_09204.1_g00002.1 Sme2.5_09213.1_g00003.1 Sme2.5_09216.1_g00004.1 Sme2.5_09226.1_g00001.1 Sme2.5_09240.1_g00002.1 Sme2.5_09250.1_g00001.1 Sme2.5_09250.1_g00003.1 Sme2.5_09311.1_g00001.1 Sme2.5_09334.1_g00002.1 Sme2.5_09335.1_g00002.1 Sme2.5_09340.1_g00001.1 Sme2.5_09344.1_g00001.1 Sme2.5_09349.1_g00002.1 Sme2.5_09360.1_g00003.1 Sme2.5_09365.1_g00005.1 Sme2.5_09410.1_g00001.1 Sme2.5_09411.1_g00001.1 Sme2.5_09413.1_g00002.1 Sme2.5_09423.1_g00001.1 Sme2.5_09433.1_g00004.1 Sme2.5_09438.1_g00003.1
Sme2.5_09459.1_g00006.1 Sme2.5_09460.1_g00004.1 Sme2.5_09471.1_g00001.1 Sme2.5_09527.1_g00001.1 Sme2.5_09539.1_g00004.1 Sme2.5_09544.1_g00002.1 Sme2.5_09554.1_g00004.1 Sme2.5_09557.1_g00002.1 Sme2.5_09563.1_g00001.1 Sme2.5_09582.1_g00006.1 Sme2.5_09596.1_g00003.1 Sme2.5_09617.1_g00002.1 Sme2.5_09617.1_g00004.1 Sme2.5_09618.1_g00002.1 Sme2.5_09622.1_g00002.1 Sme2.5_09629.1_g00002.1 Sme2.5_09631.1_g00003.1 Sme2.5_09641.1_g00002.1 Sme2.5_09644.1_g00002.1 Sme2.5_09651.1_g00002.1 Sme2.5_09657.1_g00002.1 Sme2.5_09658.1_g00002.1 Sme2.5_09693.1_g00002.1 Sme2.5_09703.1_g00001.1 Sme2.5_09703.1_g00004.1
Sme2.5_09708.1_g00001.1 Sme2.5_09709.1_g00003.1 Sme2.5_09711.1_g00001.1 Sme2.5_09722.1_g00001.1 Sme2.5_09734.1_g00002.1 Sme2.5_09737.1_g00002.1 Sme2.5_09755.1_g00006.1 Sme2.5_09769.1_g00001.1 Sme2.5_09786.1_g00001.1 Sme2.5_09793.1_g00003.1 Sme2.5_09796.1_g00001.1 Sme2.5_09807.1_g00002.1 Sme2.5_09807.1_g00005.1 Sme2.5_09816.1_g00001.1 Sme2.5_09824.1_g00001.1 Sme2.5_09824.1_g00002.1 Sme2.5_09840.1_g00003.1 Sme2.5_09845.1_g00002.1 Sme2.5_09846.1_g00001.1 Sme2.5_09846.1_g00002.1 Sme2.5_09853.1_g00001.1 Sme2.5_09868.1_g00001.1 Sme2.5_09874.1_g00001.1 Sme2.5_09887.1_g00002.1 Sme2.5_09899.1_g00002.1
Sme2.5_09900.1_g00002.1 Sme2.5_09942.1_g00002.1 Sme2.5_09958.1_g00008.1 Sme2.5_09985.1_g00001.1 Sme2.5_09985.1_g00002.1 Sme2.5_09985.1_g00003.1 Sme2.5_09993.1_g00001.1 Sme2.5_10078.1_g00001.1 Sme2.5_10081.1_g00001.1 Sme2.5_10086.1_g00002.1 Sme2.5_10096.1_g00003.1 Sme2.5_10103.1_g00002.1 Sme2.5_10110.1_g00001.1 Sme2.5_10110.1_g00002.1 Sme2.5_10112.1_g00002.1 Sme2.5_10117.1_g00002.1 Sme2.5_10131.1_g00002.1 Sme2.5_10157.1_g00001.1 Sme2.5_10170.1_g00002.1 Sme2.5_10178.1_g00004.1 Sme2.5_10185.1_g00001.1 Sme2.5_10185.1_g00002.1 Sme2.5_10189.1_g00003.1 Sme2.5_10236.1_g00004.1 Sme2.5_10298.1_g00001.1
Sme2.5_10301.1_g00001.1 Sme2.5_10312.1_g00001.1 Sme2.5_10317.1_g00002.1 Sme2.5_10348.1_g00001.1 Sme2.5_10348.1_g00002.1 Sme2.5_10352.1_g00001.1 Sme2.5_10359.1_g00001.1 Sme2.5_10360.1_g00002.1 Sme2.5_10360.1_g00004.1 Sme2.5_10364.1_g00004.1 Sme2.5_10403.1_g00001.1 Sme2.5_10413.1_g00001.1 Sme2.5_10419.1_g00002.1 Sme2.5_10433.1_g00001.1 Sme2.5_10437.1_g00002.1 Sme2.5_10444.1_g00003.1 Sme2.5_10468.1_g00004.1 Sme2.5_10492.1_g00001.1 Sme2.5_10502.1_g00001.1 Sme2.5_10515.1_g00002.1 Sme2.5_10518.1_g00001.1 Sme2.5_10546.1_g00001.1 Sme2.5_10561.1_g00002.1 Sme2.5_10578.1_g00001.1 Sme2.5_10597.1_g00001.1
Sme2.5_10600.1_g00002.1 Sme2.5_10632.1_g00003.1 Sme2.5_10658.1_g00002.1 Sme2.5_10702.1_g00001.1 Sme2.5_10717.1_g00001.1 Sme2.5_10730.1_g00002.1 Sme2.5_10743.1_g00002.1 Sme2.5_10820.1_g00002.1 Sme2.5_10841.1_g00002.1 Sme2.5_10845.1_g00001.1 Sme2.5_10882.1_g00002.1 Sme2.5_10888.1_g00002.1 Sme2.5_10892.1_g00002.1 Sme2.5_10923.1_g00001.1 Sme2.5_10927.1_g00003.1 Sme2.5_10934.1_g00003.1 Sme2.5_10958.1_g00002.1 Sme2.5_10965.1_g00002.1 Sme2.5_10975.1_g00001.1 Sme2.5_10978.1_g00002.1 Sme2.5_10989.1_g00002.1 Sme2.5_10997.1_g00001.1 Sme2.5_11015.1_g00001.1 Sme2.5_11021.1_g00001.1 Sme2.5_11032.1_g00003.1
Sme2.5_11035.1_g00002.1 Sme2.5_11075.1_g00001.1 Sme2.5_11075.1_g00004.1 Sme2.5_11096.1_g00001.1 Sme2.5_11118.1_g00001.1 Sme2.5_11136.1_g00001.1 Sme2.5_11138.1_g00001.1 Sme2.5_11144.1_g00002.1 Sme2.5_11149.1_g00002.1 Sme2.5_11167.1_g00001.1 Sme2.5_11213.1_g00003.1 Sme2.5_11216.1_g00001.1 Sme2.5_11229.1_g00002.1 Sme2.5_11244.1_g00002.1 Sme2.5_11254.1_g00001.1 Sme2.5_11260.1_g00001.1 Sme2.5_11268.1_g00001.1 Sme2.5_11272.1_g00001.1 Sme2.5_11272.1_g00002.1 Sme2.5_11282.1_g00001.1 Sme2.5_11295.1_g00001.1 Sme2.5_11346.1_g00001.1 Sme2.5_11351.1_g00001.1 Sme2.5_11358.1_g00001.1 Sme2.5_11409.1_g00002.1
Sme2.5_11415.1_g00002.1 Sme2.5_11422.1_g00003.1 Sme2.5_11431.1_g00002.1 Sme2.5_11445.1_g00002.1 Sme2.5_11448.1_g00002.1 Sme2.5_11460.1_g00001.1 Sme2.5_11462.1_g00001.1 Sme2.5_11483.1_g00004.1 Sme2.5_11494.1_g00003.1 Sme2.5_11501.1_g00002.1 Sme2.5_11523.1_g00001.1 Sme2.5_11535.1_g00002.1 Sme2.5_11540.1_g00002.1 Sme2.5_11562.1_g00004.1 Sme2.5_11565.1_g00001.1 Sme2.5_11595.1_g00004.1 Sme2.5_11639.1_g00001.1 Sme2.5_11650.1_g00001.1 Sme2.5_11657.1_g00002.1 Sme2.5_11685.1_g00001.1 Sme2.5_11741.1_g00001.1 Sme2.5_11795.1_g00001.1 Sme2.5_11798.1_g00001.1 Sme2.5_11801.1_g00002.1 Sme2.5_11815.1_g00002.1
Sme2.5_11826.1_g00002.1 Sme2.5_11829.1_g00002.1 Sme2.5_11836.1_g00001.1 Sme2.5_11888.1_g00001.1 Sme2.5_11926.1_g00002.1 Sme2.5_11940.1_g00001.1 Sme2.5_11945.1_g00002.1 Sme2.5_11952.1_g00002.1 Sme2.5_11963.1_g00001.1 Sme2.5_11970.1_g00002.1 Sme2.5_11977.1_g00003.1 Sme2.5_11979.1_g00001.1 Sme2.5_11981.1_g00002.1 Sme2.5_11989.1_g00002.1 Sme2.5_12001.1_g00002.1 Sme2.5_12010.1_g00001.1 Sme2.5_12011.1_g00002.1 Sme2.5_12060.1_g00001.1 Sme2.5_12066.1_g00002.1 Sme2.5_12070.1_g00003.1 Sme2.5_12070.1_g00007.1 Sme2.5_12131.1_g00001.1 Sme2.5_12144.1_g00002.1 Sme2.5_12151.1_g00003.1 Sme2.5_12160.1_g00001.1
Sme2.5_12169.1_g00001.1 Sme2.5_12184.1_g00001.1 Sme2.5_12192.1_g00001.1 Sme2.5_12210.1_g00001.1 Sme2.5_12236.1_g00001.1 Sme2.5_12304.1_g00002.1 Sme2.5_12366.1_g00002.1 Sme2.5_12366.1_g00003.1 Sme2.5_12366.1_g00004.1 Sme2.5_12379.1_g00001.1 Sme2.5_12447.1_g00001.1 Sme2.5_12457.1_g00003.1 Sme2.5_12479.1_g00001.1 Sme2.5_12490.1_g00002.1 Sme2.5_12527.1_g00002.1 Sme2.5_12531.1_g00003.1 Sme2.5_12532.1_g00002.1 Sme2.5_12545.1_g00001.1 Sme2.5_12565.1_g00001.1 Sme2.5_12667.1_g00002.1 Sme2.5_12668.1_g00001.1 Sme2.5_12720.1_g00001.1 Sme2.5_12730.1_g00001.1 Sme2.5_12738.1_g00003.1 Sme2.5_12745.1_g00002.1
Sme2.5_12757.1_g00001.1 Sme2.5_12759.1_g00001.1 Sme2.5_12767.1_g00003.1 Sme2.5_12772.1_g00002.1 Sme2.5_12774.1_g00004.1 Sme2.5_12788.1_g00003.1 Sme2.5_12795.1_g00002.1 Sme2.5_12798.1_g00001.1 Sme2.5_12826.1_g00002.1 Sme2.5_12830.1_g00002.1 Sme2.5_12847.1_g00001.1 Sme2.5_12857.1_g00002.1 Sme2.5_12871.1_g00001.1 Sme2.5_12881.1_g00002.1 Sme2.5_12909.1_g00001.1 Sme2.5_12911.1_g00001.1 Sme2.5_12999.1_g00001.1 Sme2.5_13012.1_g00002.1 Sme2.5_13034.1_g00002.1 Sme2.5_13056.1_g00001.1 Sme2.5_13122.1_g00002.1 Sme2.5_13143.1_g00002.1 Sme2.5_13149.1_g00002.1 Sme2.5_13159.1_g00001.1 Sme2.5_13165.1_g00001.1
Sme2.5_13181.1_g00002.1 Sme2.5_13223.1_g00002.1 Sme2.5_13223.1_g00003.1 Sme2.5_13245.1_g00001.1 Sme2.5_13278.1_g00002.1 Sme2.5_13311.1_g00001.1 Sme2.5_13311.1_g00003.1 Sme2.5_13314.1_g00001.1 Sme2.5_13319.1_g00002.1 Sme2.5_13368.1_g00001.1 Sme2.5_13381.1_g00002.1 Sme2.5_13456.1_g00001.1 Sme2.5_13461.1_g00001.1 Sme2.5_13470.1_g00002.1 Sme2.5_13570.1_g00002.1 Sme2.5_13580.1_g00002.1 Sme2.5_13591.1_g00002.1 Sme2.5_13602.1_g00002.1 Sme2.5_13607.1_g00002.1 Sme2.5_13619.1_g00003.1 Sme2.5_13645.1_g00001.1 Sme2.5_13675.1_g00002.1 Sme2.5_13740.1_g00002.1 Sme2.5_13757.1_g00003.1 Sme2.5_13765.1_g00003.1
Sme2.5_13771.1_g00001.1 Sme2.5_13807.1_g00001.1 Sme2.5_13813.1_g00001.1 Sme2.5_13881.1_g00001.1 Sme2.5_13906.1_g00002.1 Sme2.5_13930.1_g00003.1 Sme2.5_13981.1_g00001.1 Sme2.5_14037.1_g00003.1 Sme2.5_14118.1_g00003.1 Sme2.5_14157.1_g00001.1 Sme2.5_14222.1_g00003.1 Sme2.5_14282.1_g00001.1 Sme2.5_14294.1_g00001.1 Sme2.5_14318.1_g00002.1 Sme2.5_14342.1_g00001.1 Sme2.5_14345.1_g00002.1 Sme2.5_14367.1_g00002.1 Sme2.5_14385.1_g00001.1 Sme2.5_14433.1_g00002.1 Sme2.5_14436.1_g00003.1 Sme2.5_14479.1_g00002.1 Sme2.5_14594.1_g00001.1 Sme2.5_14606.1_g00001.1 Sme2.5_14706.1_g00001.1 Sme2.5_14760.1_g00003.1
Sme2.5_14784.1_g00001.1 Sme2.5_14851.1_g00001.1 Sme2.5_14892.1_g00001.1 Sme2.5_14900.1_g00002.1 Sme2.5_14908.1_g00001.1 Sme2.5_14941.1_g00001.1 Sme2.5_14992.1_g00001.1 Sme2.5_14992.1_g00002.1 Sme2.5_15083.1_g00001.1 Sme2.5_15096.1_g00002.1 Sme2.5_15125.1_g00001.1 Sme2.5_15144.1_g00001.1 Sme2.5_15159.1_g00002.1 Sme2.5_15286.1_g00001.1 Sme2.5_15286.1_g00002.1 Sme2.5_15354.1_g00002.1 Sme2.5_15405.1_g00001.1 Sme2.5_15459.1_g00001.1 Sme2.5_15550.1_g00001.1 Sme2.5_15550.1_g00002.1 Sme2.5_15553.1_g00001.1 Sme2.5_15570.1_g00002.1 Sme2.5_15597.1_g00001.1 Sme2.5_15598.1_g00001.1 Sme2.5_15665.1_g00001.1
Sme2.5_15915.1_g00001.1 Sme2.5_15930.1_g00002.1 Sme2.5_15945.1_g00002.1 Sme2.5_15980.1_g00001.1 Sme2.5_16061.1_g00002.1 Sme2.5_16124.1_g00001.1 Sme2.5_16139.1_g00002.1 Sme2.5_16143.1_g00002.1 Sme2.5_16148.1_g00001.1 Sme2.5_16185.1_g00001.1 Sme2.5_16284.1_g00003.1 Sme2.5_16301.1_g00001.1 Sme2.5_16480.1_g00002.1 Sme2.5_16495.1_g00001.1 Sme2.5_16541.1_g00001.1 Sme2.5_16599.1_g00001.1 Sme2.5_16601.1_g00001.1 Sme2.5_16681.1_g00001.1 Sme2.5_16702.1_g00002.1 Sme2.5_16832.1_g00002.1 Sme2.5_16903.1_g00003.1 Sme2.5_16934.1_g00001.1 Sme2.5_16942.1_g00002.1 Sme2.5_16948.1_g00001.1 Sme2.5_17038.1_g00001.1
Sme2.5_17092.1_g00001.1 Sme2.5_17094.1_g00002.1 Sme2.5_17143.1_g00001.1 Sme2.5_17325.1_g00001.1 Sme2.5_17407.1_g00001.1 Sme2.5_17411.1_g00001.1 Sme2.5_17418.1_g00001.1 Sme2.5_17600.1_g00001.1 Sme2.5_17600.1_g00002.1 Sme2.5_17656.1_g00001.1 Sme2.5_17718.1_g00001.1 Sme2.5_17720.1_g00001.1 Sme2.5_17809.1_g00001.1 Sme2.5_17817.1_g00001.1 Sme2.5_17904.1_g00002.1 Sme2.5_17921.1_g00002.1 Sme2.5_17933.1_g00001.1 Sme2.5_17947.1_g00001.1 Sme2.5_18042.1_g00001.1 Sme2.5_18152.1_g00001.1 Sme2.5_18183.1_g00001.1 Sme2.5_18221.1_g00001.1 Sme2.5_18222.1_g00001.1 Sme2.5_18469.1_g00001.1 Sme2.5_18481.1_g00002.1
Sme2.5_18594.1_g00001.1 Sme2.5_18616.1_g00001.1 Sme2.5_18636.1_g00001.1 Sme2.5_18655.1_g00001.1 Sme2.5_18721.1_g00002.1 Sme2.5_18748.1_g00002.1 Sme2.5_18766.1_g00001.1 Sme2.5_18784.1_g00001.1 Sme2.5_18814.1_g00001.1 Sme2.5_18863.1_g00001.1 Sme2.5_18880.1_g00001.1 Sme2.5_18898.1_g00002.1 Sme2.5_19023.1_g00001.1 Sme2.5_19053.1_g00001.1 Sme2.5_19355.1_g00001.1 Sme2.5_19565.1_g00001.1 Sme2.5_19675.1_g00001.1 Sme2.5_19764.1_g00003.1 Sme2.5_19824.1_g00001.1 Sme2.5_19933.1_g00001.1 Sme2.5_20093.1_g00001.1 Sme2.5_20094.1_g00001.1 Sme2.5_20251.1_g00002.1 Sme2.5_20306.1_g00001.1 Sme2.5_20325.1_g00001.1
Sme2.5_20411.1_g00002.1 Sme2.5_20441.1_g00001.1 Sme2.5_20466.1_g00001.1 Sme2.5_20499.1_g00001.1 Sme2.5_20500.1_g00001.1 Sme2.5_20520.1_g00001.1 Sme2.5_20525.1_g00002.1 Sme2.5_20537.1_g00001.1 Sme2.5_20613.1_g00002.1 Sme2.5_20672.1_g00001.1 Sme2.5_20703.1_g00001.1 Sme2.5_20828.1_g00001.1 Sme2.5_20858.1_g00001.1 Sme2.5_20874.1_g00002.1 Sme2.5_21039.1_g00002.1 Sme2.5_21082.1_g00001.1 Sme2.5_21286.1_g00001.1 Sme2.5_21330.1_g00002.1 Sme2.5_21352.1_g00001.1 Sme2.5_21416.1_g00001.1 Sme2.5_21529.1_g00001.1 Sme2.5_21647.1_g00001.1 Sme2.5_21673.1_g00001.1 Sme2.5_21716.1_g00001.1 Sme2.5_21719.1_g00001.1
Sme2.5_21731.1_g00002.1 Sme2.5_21806.1_g00001.1 Sme2.5_21963.1_g00001.1 Sme2.5_22149.1_g00001.1 Sme2.5_22847.1_g00001.1 Sme2.5_22855.1_g00001.1 Sme2.5_23017.1_g00001.1 Sme2.5_23058.1_g00001.1 Sme2.5_23307.1_g00001.1 Sme2.5_23441.1_g00001.1 Sme2.5_23444.1_g00001.1 Sme2.5_23848.1_g00001.1 Sme2.5_24057.1_g00001.1 Sme2.5_24078.1_g00001.1 Sme2.5_24161.1_g00001.1 Sme2.5_24175.1_g00001.1 Sme2.5_24620.1_g00002.1 Sme2.5_24659.1_g00001.1 Sme2.5_24685.1_g00001.1 Sme2.5_24944.1_g00001.1 Sme2.5_25013.1_g00001.1 Sme2.5_25172.1_g00001.1 Sme2.5_25594.1_g00002.1 Sme2.5_26232.1_g00001.1 Sme2.5_26979.1_g00001.1
Sme2.5_27030.1_g00001.1 Sme2.5_27290.1_g00001.1 Sme2.5_27585.1_g00001.1 Sme2.5_27871.1_g00001.1 Sme2.5_28231.1_g00001.1 Sme2.5_28611.1_g00001.1 Sme2.5_28633.1_g00001.1 Sme2.5_29011.1_g00001.1 Sme2.5_29633.1_g00001.1 Sme2.5_29762.1_g00001.1 Sme2.5_29815.1_g00001.1 Sme2.5_29956.1_g00001.1 Sme2.5_30634.1_g00001.1 Sme2.5_30741.1_g00001.1 Sme2.5_30892.1_g00001.1 Sme2.5_31634.1_g00001.1 Sme2.5_32612.1_g00001.1 Sme2.5_33029.1_g00001.1
